Methylglyoxal Metabolism in Mycobacterium parascrofulaceum ATCC BAA 614
Subsystem of EMBL GEMs Mycobacterium parascrofulaceum ATCC BAA 614, a genome-scale metabolic model of Mycobacterium parascrofulaceum ATCC BAA 614. It holds 5 reactions and 7 genes.
The model file names no subsystems; reactions are grouped by the subsystem or pathway that their identifiers have in BiGG, VMH, KEGG or MetaCyc, so a group may be only a fragment of its pathway.

- Aminoacetone + H2O + O2 → Hydrogen peroxide + Methylglyoxal + Ammonium in the cytosol. Aminoacetone:oxygen oxidoreductase(deaminating)(flavin-containing) (EC 1.4.3.6), no gene assigned.
- H+ + Methylglyoxal + NADPH → Acetol + NADP+ in the cytosol. Aldose reductase (methylglyoxal) (EC 1.1.1.-), encoded by WP_007168246.1 or WP_007168768.1 or WP_040622765.1 or WP_085981720.1.
- Reduced glutathione + Methylglyoxal → (R)-S-Lactoylglutathione in the cytosol. Lactoylglutathione lyase (EC 4.4.1.5), encoded by WP_007168590.1.
- H2O + (R)-S-Lactoylglutathione → Reduced glutathione + H+ + D-Lactate in the cytosol. Hydroxyacylglutathione hydrolase (EC 3.1.2.6), encoded by WP_007167774.1.
- Dihydroxyacetone phosphate → Methylglyoxal + Phosphate in the cytosol. Methylglyoxal synthase (EC 4.2.3.3), encoded by WP_007170898.1 (can also be spontaneous).